AGORA2 Bacillus paralicheniformis ATCC 9945a: Purine catabolism
Organism: Bacillus paralicheniformis ATCC 9945a
14 reactions and 14 genes.

1. 5aizc decarboxylase (5AIZCDC), EC 4.1.1.21
   5-amino-1-(5-phospho-D-ribosyl)imidazole-4-carboxylate + proton => 5-amino-1-(5-phospho-D-ribosyl)imidazole + Carbon dioxide  (cytosol)
   Genes: (BALI_RS03850 and BALI_RS03845) or BALI_RS03850 or BALI_RS03845

2. adenosine hydrolase (ADNUC), EC 3.2.2.8
   Adenosine + Water => Adenine + D-ribose  (cytosol)
   Genes: BALI_RS04070

3. Purine-Nucleoside Phosphorylase (Deoxyadenosine) (PUNP2), EC 2.4.2.1
   2-deoxyadenosine + hydrogenphosphate <=> 2-Deoxy-D-ribose 1-phosphate + Adenine  (cytosol)
   Genes: BALI_RS11495 or BALI_RS01055 or BALI_RS12545

4. Purine-Nucleoside Phosphorylase (Deoxyguanosine) (PUNP4), EC 2.4.2.1, 2.4.2.4
   Deoxyguanosine + hydrogenphosphate <=> 2-Deoxy-D-ribose 1-phosphate + Guanine  (cytosol)
   Genes: BALI_RS01055 or BALI_RS12545 or BALI_RS11495

5. Purine-Nucleoside Phosphorylase (Deoxyinosine) (PUNP6), EC 2.4.2.1, 2.4.2.4
   Deoxyinosine + hydrogenphosphate <=> 2-Deoxy-D-ribose 1-phosphate + Hypoxanthine  (cytosol)
   Genes: BALI_RS11495 or BALI_RS01055 or BALI_RS12545

6. Purine-Nucleoside Phosphorylase (Inosine) (PUNP5), EC 2.4.2.1, 2.4.2.15
   Inosine + hydrogenphosphate <=> Hypoxanthine + alpha-D-Ribose 1-phosphate  (cytosol)
   Genes: BALI_RS12545 or BALI_RS01055 or BALI_RS11495

7. Purine-Nucleoside Phosphorylase (Guanosine) (PUNP3), EC 2.4.2.1, 2.4.2.15
   Guanosine + hydrogenphosphate <=> Guanine + alpha-D-Ribose 1-phosphate  (cytosol)
   Genes: BALI_RS11495 or BALI_RS12545 or BALI_RS01055

8. Guanine Deaminase (GUAD), EC 3.5.4.3
   Guanine + Water + proton => Ammonium + Xanthine  (cytosol)
   Genes: BALI_RS07645

9. xanthine phosphoribosyltransferase (XPPT), EC 2.4.2.22, 2.4.2.8
   5-Phospho-alpha-D-ribose 1-diphosphate + Xanthine => Diphosphate + Xanthosine 5-phosphate  (cytosol)
   Genes: BALI_RS00420 or BALI_RS11830

10. Xanthine:NAD+ Oxidoreductase (r0502), EC 1.17.1.4
   Water + Nicotinamide adenine dinucleotide + Xanthine => proton + Nicotinamide adenine dinucleotide - reduced + Urate  (cytosol)
   Genes: BALI_RS17240 and unknown genes

11. allantoinase (ALLTN), EC 3.5.2.5
   Allantoin + Water => allantoate + proton  (cytosol)
   Genes: BALI_RS06105

12. 5-Nucleotidase (IMP) (NTD11), EC 3.1.3.5, 3.1.3.99
   Water + IMP => Inosine + hydrogenphosphate  (cytosol)
   Genes: BALI_RS04520 or BALI_RS05350

13. ureidoglycolate dehydrogenase (URDGLYCD), EC 1.1.1.154
   Nicotinamide adenine dinucleotide + (-)-Ureidoglycolate => proton + Nicotinamide adenine dinucleotide - reduced + Oxalureate  (cytosol)
   Genes: BALI_RS06125

14. (S)-urdglyc[c]:nad[c]P+ oxidoreductase (URDGLYCR), EC 1.1.1.154
   Nicotinamide adenine dinucleotide phosphate + (-)-Ureidoglycolate <=> proton + Nicotinamide adenine dinucleotide phosphate - reduced + Oxalureate  (cytosol)
   Genes: BALI_RS06125

Genes: BALI_RS03850, BALI_RS03845, BALI_RS04070, BALI_RS06105, BALI_RS07645, BALI_RS04520, BALI_RS05350, BALI_RS11495, BALI_RS01055, BALI_RS12545, BALI_RS06125, BALI_RS00420, BALI_RS11830, BALI_RS17240